S-adenosylmethioninamine biosynthesis in Roseivirga pacifica

Class: Amine and polyamine biosynthesis. Proteins placed by automatic annotation (unreviewed entries).

Sub-pathway: S-adenosylmethioninamine from S-adenosyl-L-methionine
Step 1 of 1: adenosylmethionine decarboxylase (EC 4.1.1.50). Genes: speE (SAMN05216290_1869, A0A1I0PZS1)
  S-adenosyl-L-methionine + H(+) = S-adenosyl 3-(methylsulfanyl)propylamine + CO2 [RHEA:15981]
